Organism: Paenibacillus prosopidis. Proteins placed by automatic annotation (unreviewed entries).

Member: phosphate propanoyltransferase (EC 2.3.1.222). Genes: DFP97_103218 (A0A368W4W8)
  propanoyl-CoA + phosphate = propanoyl phosphate + CoA [RHEA:28046]

Pathway: 1,2-propanediol degradation (polyol metabolism) in Paenibacillus prosopidis.
